Coagulation pathway

Organism: Dictyostelium discoideum
Source: Reactome R-DDI-9769740; GO: blood coagulation (GO:0007596)

Inferred computationally, by protein orthology, from the curated human pathway; names of forms and residue numbers follow that pathway's proteins.

References, PMID: 16673264, 34110661, 25705426, 32682574, 14697207, 19691581, 30046749, 38602463, 32780936, 15905187, 29437578, 36746318, 11434702, 30919939, 26603155

Parent pathway: Hemostasis
Contains the pathways:
- Regulation of clotting cascade
- Amplification and propagation of coagulation cascade

Members (sub-pathways included) (2): DDB_G0267752, DDB_G0293626